Pentose phosphate pathway in Ligilactobacillus hayakitensis DSM 18933 = JCM 14209

Class: Carbohydrate degradation. Proteins placed by automatic annotation (unreviewed entries).

Sub-pathway: D-ribose 5-phosphate from D-ribulose 5-phosphate (non-oxidative stage)
Step 1 of 1: ribose-5-phosphate isomerase (EC 5.3.1.6). Genes: rpiA (FC40_GL000970, A0A0R1WK61)
  aldehydo-D-ribose 5-phosphate = D-ribulose 5-phosphate [RHEA:14657]

Sub-pathway: D-ribulose 5-phosphate from D-glucose 6-phosphate (oxidative stage)
Step 1 of 3: glucose-6-phosphate dehydrogenase (NADP(+)) (EC 1.1.1.49); glucose-6-phosphate dehydrogenase [NAD(P)(+)] (EC 1.1.1.363). Genes: zwf (FC40_GL000091, A0A0R1WPQ3)
  D-glucose 6-phosphate + NADP(+) = 6-phospho-D-glucono-1,5-lactone + NADPH + H(+) [RHEA:15841]
Step 3 of 3: phosphogluconate dehydrogenase (NADP(+)-dependent, decarboxylating) (EC 1.1.1.44). Genes: FC40_GL000828 (A0A0R1WMR6)
  6-phospho-D-gluconate + NADP(+) = D-ribulose 5-phosphate + CO2 + NADPH [RHEA:10116]
